DTTP biosynthesis in Methanoculleus marisnigri JR1

Class: Pyrimidine metabolism. Proteins placed by automatic annotation (unreviewed entries).

Other members. Genes: thyA (Memar_0549, A3CSY2)
